L-proline biosynthesis in Neobacillus bataviensis

Class: Amino-acid biosynthesis. Proteins placed by automatic annotation (unreviewed entries).

Sub-pathway: L-glutamate 5-semialdehyde from L-glutamate
Step 1 of 2: glutamate 5-kinase (EC 2.7.2.11). Genes: proB (FB550_11136, A0A561CZZ4), proB (FB550_10594, A0A561DEH5)
  L-glutamate + ATP = L-glutamyl 5-phosphate + ADP [RHEA:14877]
Step 2 of 2: glutamate-5-semialdehyde dehydrogenase (EC 1.2.1.41). Genes: proA (FB550_10593, A0A561DEC3)
  L-glutamate 5-semialdehyde + phosphate + NADP(+) = L-glutamyl 5-phosphate + NADPH + H(+) [RHEA:19541]

Sub-pathway: L-glutamate 5-semialdehyde from L-ornithine
Step 1 of 1: ornithine aminotransferase (EC 2.6.1.13). Genes: rocD (FB550_108224, A0A561D6U2), rocD (FB550_101441, A0A561DYH3)
  a 2-oxocarboxylate + L-ornithine = L-glutamate 5-semialdehyde + an L-alpha-amino acid [RHEA:13877]

Sub-pathway: L-proline from L-glutamate 5-semialdehyde
Step 1 of 1: pyrroline-5-carboxylate reductase (EC 1.5.1.2). Genes: proC (FB550_102541, A0A561DT27)
  L-proline + NAD(+) = (S)-1-pyrroline-5-carboxylate + NADH + 2 H(+) [RHEA:14105]
  L-proline + NADP(+) = (S)-1-pyrroline-5-carboxylate + NADPH + 2 H(+) [RHEA:14109]
Step 1 of 1: pyrroline-5-carboxylate reductase (EC 1.5.1.2). Genes: proC (FB550_12556, A0A561CEN0), proC (FB550_11137, A0A561CYT0), proC (FB550_102302, A0A561DSD3)
  L-proline + NADP(+) = (S)-1-pyrroline-5-carboxylate + NADPH + 2 H(+) [RHEA:14109]
  L-proline + NAD(+) = (S)-1-pyrroline-5-carboxylate + NADH + 2 H(+) [RHEA:14105]
